# Glyoxylate and dicarboxylate metabolism - Lingula anatina
KEGG pathway lak00630
Organism: Lingula anatina (Eukaryotes > Animals > other Protostomes > Brachiopoda)
The steps and any description are KEGG's general ones. This genome's genes are matched to them by orthology.
Class: Metabolism > Carbohydrate metabolism

Propanoyl-CoA metabolism, propanoyl-CoA => succinyl-CoA (module M00741, complete in this genome):
Step 1: Propanoyl-CoA => (S)-Methylmalonyl-CoA. ATP + Propanoyl-CoA + HCO3- <=> ADP + Orthophosphate + (S)-Methylmalonyl-CoA (R01859, EC 6.4.1.3). Catalysed by propionyl-CoA carboxylase alpha subunit: 106162237, 106167649; propionyl-CoA carboxylase beta subunit: 106177186.
Step 2: (S)-Methylmalonyl-CoA => (R)-Methylmalonyl-CoA. (R)-Methylmalonyl-CoA <=> (S)-Methylmalonyl-CoA (R02765, EC 5.1.99.1). Catalysed by methylmalonyl-CoA/ethylmalonyl-CoA epimerase: 106180158.
Step 3: (R)-Methylmalonyl-CoA <=> Succinyl-CoA (R00833, EC 5.4.99.2). Catalysed by methylmalonyl-CoA mutase: 106156449.

Photorespiration (module M00532, partly present):
Step 1: D-Ribulose 1,5-bisphosphate => 2-Phosphoglycolate + 3-Phospho-D-glycerate. Reaction R03140. No gene is listed for this step.
Step 2: 2-Phosphoglycolate => Glycolate. 2-Phosphoglycolate + H2O <=> Glycolate + Orthophosphate (R01334, EC 3.1.3.18). Catalysed by phosphoglycolate phosphatase: 106167244, 106181573.
Step 3: Glycolate + Oxygen <=> Glyoxylate + Hydrogen peroxide (R00475, EC 1.1.3.15). Catalysed by (S)-2-hydroxy-acid oxidase: 106151897, 106151924, 106159239, 106159332, 106159333, 106159960, 106165187, 106167335, 106167336, 106176309, 106176310, 106178974.
Step 4: Hydrogen peroxide => Oxygen. 2 Hydrogen peroxide <=> Oxygen + 2 H2O (R00009, EC 1.11.1.6). Catalysed by catalase: 106176224.
Step 5: From the product of step 3: Glyoxylate + L-Glutamate => 2-Oxoglutarate + Glycine. Glycine + 2-Oxoglutarate <=> Glyoxylate + L-Glutamate (R00372, EC 2.6.1.44). Catalysed by alanine-glyoxylate transaminase / (R)-3-amino-2-methylpropionate-pyruvate transaminase: 106163654; alanine-glyoxylate transaminase / serine-glyoxylate transaminase / serine-pyruvate transaminase: 106162811, 106178363.
  Alternative to step 5: Glyoxylate => Glycine. L-Alanine + Glyoxylate <=> Pyruvate + Glycine (R00369, EC 2.6.1.44). Catalysed by alanine-glyoxylate transaminase / (R)-3-amino-2-methylpropionate-pyruvate transaminase: 106163654; alanine-glyoxylate transaminase / serine-glyoxylate transaminase / serine-pyruvate transaminase: 106162811, 106178363.
Step 6: Glycine => L-Serine. 5,10-Methylenetetrahydrofolate + Glycine + H2O <=> Tetrahydrofolate + L-Serine (R00945, EC 2.1.2.1). Catalysed by glycine hydroxymethyltransferase: 106152198, 106155097.
Step 7: L-Serine + Glyoxylate <=> Hydroxypyruvate + Glycine (R00588, EC 2.6.1.45). Catalysed by alanine-glyoxylate transaminase / serine-glyoxylate transaminase / serine-pyruvate transaminase: 106162811, 106178363.
Step 8: Hydroxypyruvate => D-Glycerate. D-Glycerate + NAD+ <=> Hydroxypyruvate + NADH + H+ (R01388, EC 1.1.1.81). Catalysed by glyoxylate/hydroxypyruvate reductase: LOC106162927 (106162927), 106172632. Alternatively: D-Glycerate + NADP+ <=> Hydroxypyruvate + NADPH + H+ (R01392, EC 1.1.1.79, 1.1.1.81). Catalysed by glyoxylate/hydroxypyruvate reductase: LOC106162927, 106172632.
Step 9: D-Glycerate => 3-Phospho-D-glycerate. Reaction R01514. No gene is listed for this step.
Step 10: From the product of step 7: Glycine => Ammonia. Glycine + Tetrahydrofolate + NAD+ <=> 5,10-Methylenetetrahydrofolate + Ammonia + CO2 + NADH + H+ (R01221, EC 1.4.1.27). Catalysed by glycine cleavage system P protein (glycine dehydrogenase): 106164590, 106168499; dihydrolipoyl dehydrogenase: 106179947, 106181444; glycine cleavage system T protein (aminomethyltransferase): LOC106166562 (106166562); glycine cleavage system H protein: 106152400, 106159439.

Glyoxylate cycle (module M00012, partly present):
Step 1: Acetyl-CoA + Oxaloacetate <=> Citrate. Citrate + CoA <=> Acetyl-CoA + H2O + Oxaloacetate (R00351, EC 2.3.3.1). Catalysed by citrate synthase: 106165438.
Step 2: Citrate <=> cis-Aconitate. Citrate <=> cis-Aconitate + H2O (R01325, EC 4.2.1.3). Catalysed by aconitate hydratase: LOC106173267 (106173267), LOC106174228 (106174228).
Step 3: cis-Aconitate <=> Isocitrate. Isocitrate <=> cis-Aconitate + H2O (R01900, EC 4.2.1.3). Catalysed by aconitate hydratase: LOC106173267, LOC106174228.
Step 4: Isocitrate => Glyoxylate. Reaction R00479. No gene is listed for this step.
Step 5: Acetyl-CoA + Glyoxylate => (S)-Malate. Reaction R00472 or R00473 then R10612. No gene is listed for this step.
Step 6: (S)-Malate <=> Oxaloacetate. (S)-Malate + NAD+ <=> Oxaloacetate + NADH + H+ (R00342, EC 1.1.1.37). Catalysed by malate dehydrogenase: 106154959; malate dehydrogenase: 106159255.

Further reactions:
  Acetyl-CoA => Acetoacetyl-CoA. 2 Acetyl-CoA <=> CoA + Acetoacetyl-CoA (R00238, EC 2.3.1.9). Catalysed by acetyl-CoA C-acetyltransferase: 106153726, 106159155, 106165135.
  (2S)-Ethylmalonyl-CoA <=> (2R)-Ethylmalonyl-CoA (R09979, EC 5.1.99.1). Catalysed by methylmalonyl-CoA/ethylmalonyl-CoA epimerase: 106180158.
  Glycolate <=> Glyoxylate. Glycolate + NADP+ <=> Glyoxylate + NADPH + H+ (R00465, EC 1.1.1.79). Catalysed by glyoxylate/hydroxypyruvate reductase: LOC106162927, 106172632.
  L-Glutamate => L-Glutamine. ATP + L-Glutamate + Ammonia <=> ADP + Orthophosphate + L-Glutamine (R00253, EC 6.3.1.2). Catalysed by glutamine synthetase: 106175784.
  Hydroxypyruvate <=> 2-Hydroxy-3-oxopropanoate (R01394, EC 5.3.1.22). Catalysed by hydroxypyruvate isomerase: 106171587.
  D-Glycerate => 2-Phospho-D-glycerate. D-Glycerate + ATP <=> 2-Phospho-D-glycerate + ADP (R08572, EC 2.7.1.165). Catalysed by glycerate 2-kinase: 106151329.
  Acetate => Acetyl-CoA. ATP + Acetate + CoA <=> AMP + Diphosphate + Acetyl-CoA (R00235, EC 6.2.1.1). Catalysed by acetyl-CoA synthetase: LOC106157038 (106157038), LOC106172141 (106172141).
  4-Hydroxy-2-oxoglutarate <=> Pyruvate + Glyoxylate (R00470, EC 4.1.3.16). Catalysed by 4-hydroxy-2-oxoglutarate aldolase: 106170963.
  N-Formylderivatives => Formate. L-Formylkynurenine + H2O <=> Formate + L-Kynurenine (R01959, EC 3.5.1.9). Catalysed by arylformamidase: 106180725, 106180748.

Compounds on the reference map, across all species:
Oxygen; CO2; Ammonia; Pyruvate; Acetyl-CoA; L-Glutamate; 2-Oxoglutarate; Hydrogen peroxide; Acetate; Oxaloacetate; Glycine; Succinate; Glyoxylate; Formate; L-Glutamine; L-Serine; Succinyl-CoA; Propanoyl-CoA; Glycerone phosphate; Butanoyl-CoA; (S)-Malate; Citrate; Glycolate; Hydroxypyruvate; 3-Phospho-D-glycerate; Oxalate; D-Glycerate; Glycolaldehyde; Isocitrate; Oxalyl-CoA; Acetoacetyl-CoA; cis-Aconitate; meso-Tartaric acid; 2-Phospho-D-glycerate; (S)-Methylmalonyl-CoA; Formyl-CoA; Crotonoyl-CoA; Pentanoyl-CoA; (R,R)-Tartaric acid; Dihydroxyfumarate; 2-Phosphoglycolate; 4-Hydroxy-2-oxoglutarate; 2-Hydroxy-3-oxopropanoate; D-Ribulose 1,5-bisphosphate; (R)-Methylmalonyl-CoA; Ethylene glycol; Mesaconate; 3-Ethylmalate; 3-Oxalomalate; 3-Propylmalate; Formyl phosphate; 2-Hydroxy-3-oxoadipate; 2-Hydroxy-3-oxosuccinate; trans-2,3-Epoxysuccinate; (R)-3-Hydroxybutanoyl-CoA; L-threo-3-Methylaspartate; L-Malyl-CoA; L-erythro-3-Methylmalyl-CoA; 2-Methylfumaryl-CoA; N-Formylderivatives; (2S)-Ethylmalonyl-CoA; (2S)-Methylsuccinyl-CoA; (2R)-Ethylmalonyl-CoA; D-Ribulose 1-phosphate

Modules complete in this genome:
  Propanoyl-CoA metabolism, propanoyl-CoA => succinyl-CoA (M00741)
  Glycine cleavage system (M00621)

Related pathways:
  Glycolysis / Gluconeogenesis; Citrate cycle (TCA cycle); Pentose phosphate pathway; Ascorbate and aldarate metabolism; Fatty acid degradation; Purine metabolism; Alanine, aspartate and glutamate metabolism; Glycine, serine and threonine metabolism; Pyruvate metabolism; Vitamin B6 metabolism; Nitrogen metabolism
